A KEGG organism pathway
Organism: Candidatus Thiothrix singaporensis (Prokaryotes > Bacteria > other Gammaproteobacteria > Thiothrix)
Projected from a reference pathway through KEGG orthologs, so not all of it need apply to this organism.

[Reaction sequence 1]
1) Catechol => 2-Hydroxymuconate semialdehyde. Catechol + Oxygen <=> 2-Hydroxymuconate semialdehyde (R00816, EC 1.13.11.2). Catalysed by catechol 2,3-dioxygenase: HZT40_03385.
2) 2-Hydroxymuconate semialdehyde => 2-Hydroxymuconate. 2-Hydroxymuconate semialdehyde + NAD+ + H2O <=> 2-Hydroxymuconate + NADH + H+ (R02762, EC 1.2.1.85). Catalysed by aminomuconate-semialdehyde/2-hydroxymuconate-6-semialdehyde dehydrogenase: HZT40_10600.
3) 2-Hydroxymuconate <=> gamma-Oxalocrotonate (R03966, EC 5.3.2.6). Catalysed by 4-oxalocrotonate tautomerase: HZT40_10625.
4) gamma-Oxalocrotonate => 2-Hydroxy-2,4-pentadienoate. gamma-Oxalocrotonate <=> 2-Hydroxy-2,4-pentadienoate + CO2 (R02602, EC 4.1.1.77). Catalysed by 2-oxo-3-hexenedioate decarboxylase: dmpH (HZT40_10620).
- Alternative to steps 2-4: 2-Hydroxymuconate semialdehyde => 2-Hydroxy-2,4-pentadienoate. 2-Hydroxy-2,4-pentadienoate + Formate <=> 2-Hydroxymuconate semialdehyde + H2O (R02604, EC 3.7.1.9). Catalysed by 2-hydroxymuconate-semialdehyde hydrolase: HZT40_13305.
5) 2-Hydroxy-2,4-pentadienoate => 4-Hydroxy-2-oxopentanoate. 2-Hydroxy-2,4-pentadienoate + H2O <=> 4-Hydroxy-2-oxopentanoate (R02601, EC 4.2.1.80). Catalysed by 2-oxopent-4-enoate/cis-2-oxohex-4-enoate hydratase: HZT40_10605.
6) 4-Hydroxy-2-oxopentanoate => Pyruvate + Acetaldehyde. Acetaldehyde + Pyruvate <=> 4-Hydroxy-2-oxopentanoate (R00750, EC 4.1.3.39). Catalysed by 4-hydroxy-2-oxovalerate/4-hydroxy-2-oxohexanoate aldolase: dmpG (HZT40_10615).
7) Acetaldehyde <=> Acetyl-CoA. Acetaldehyde + CoA + NAD+ <=> Acetyl-CoA + NADH + H+ (R00228, EC 1.2.1.10). Catalysed by acetaldehyde/propanal dehydrogenase: HZT40_10610.
8) New starting compound: 4-Methylcatechol => 2-Hydroxy-5-methyl-cis,cis-muconic semialdehyde. 4-Methylcatechol + Oxygen <=> 2-Hydroxy-5-methyl-cis,cis-muconic semialdehyde (R05295, EC 1.13.11.2). Catalysed by catechol 2,3-dioxygenase: HZT40_03385.
9) 2-Hydroxy-5-methyl-cis,cis-muconic semialdehyde => 2-Hydroxy-5-methyl-cis,cis-muconate. 2-Hydroxy-5-methyl-cis,cis-muconic semialdehyde + NAD+ + H2O <=> 2-Hydroxy-5-methyl-cis,cis-muconate + NADH + H+ (R05353, EC 1.2.1.85). Catalysed by aminomuconate-semialdehyde/2-hydroxymuconate-6-semialdehyde dehydrogenase: HZT40_10600.
10) 2-Hydroxy-5-methyl-cis,cis-muconate <=> 2-Oxo-5-methyl-cis-muconate (R05389, EC 5.3.2.6). Catalysed by 4-oxalocrotonate tautomerase: HZT40_10625.
11) 2-Oxo-5-methyl-cis-muconate => 2-Hydroxy-cis-hex-2,4-dienoate. 2-Oxo-5-methyl-cis-muconate <=> 2-Hydroxy-cis-hex-2,4-dienoate + CO2 (R05374, EC 4.1.1.77). Catalysed by 2-oxo-3-hexenedioate decarboxylase: dmpH.
- Alternative to steps 9-11: 2-Hydroxy-5-methyl-cis,cis-muconic semialdehyde => 2-Hydroxy-cis-hex-2,4-dienoate. 2-Hydroxy-5-methyl-cis,cis-muconic semialdehyde + H2O <=> Formate + 2-Hydroxy-cis-hex-2,4-dienoate (R05865, EC 3.7.1.9). Catalysed by 2-hydroxymuconate-semialdehyde hydrolase: HZT40_13305.
12) 2-Hydroxy-cis-hex-2,4-dienoate => 4-Hydroxy-2-oxohexanoic acid. 2-Hydroxy-cis-hex-2,4-dienoate + H2O <=> 4-Hydroxy-2-oxohexanoic acid (R05864, EC 4.2.1.132). Catalysed by 2-oxopent-4-enoate/cis-2-oxohex-4-enoate hydratase: HZT40_10605.
13) 4-Hydroxy-2-oxohexanoic acid => Pyruvate + Propanal. Propanal + Pyruvate <=> 4-Hydroxy-2-oxohexanoic acid (R05298, EC 4.1.3.43). Catalysed by 4-hydroxy-2-oxovalerate/4-hydroxy-2-oxohexanoate aldolase: dmpG.
14) Propanal <=> Propanoyl-CoA. Propanal + NAD+ + CoA <=> Propanoyl-CoA + NADH + H+ (R09097, EC 1.2.1.87). Catalysed by acetaldehyde/propanal dehydrogenase: HZT40_10610.

[Further reactions]
- 2,3-Dihydroxytoluene => 2-Hydroxy-6-keto-2,4-heptadienoate. 2,3-Dihydroxytoluene + Oxygen <=> 2-Hydroxy-6-keto-2,4-heptadienoate (R04089, EC 1.13.11.2). Catalysed by catechol 2,3-dioxygenase: HZT40_03385.

Name of this pathway: Xylene degradation - Candidatus Thiothrix singaporensis
KEGG pathway this00622
Class: Metabolism > Xenobiotics biodegradation and metabolism

[Modules complete in this genome]
- Catechol meta-cleavage, catechol => acetyl-CoA / 4-methylcatechol => propanoyl-CoA (M00569)
